CTP biosynthesis via de novo pathway in Mucilaginibacter auburnensis

Class: Pyrimidine metabolism. Proteins placed by automatic annotation (unreviewed entries).

Sub-pathway: UDP from UMP (UMPK route)
Step 1 of 1: UMP kinase (EC 2.7.4.22). Genes: pyrH (CLV57_3408, A0A2H9VPH1)
  UMP + ATP = UDP + ADP [RHEA:24400]

Sub-pathway: CTP from UDP
Step 2 of 2: CTP synthase (glutamine hydrolyzing) (EC 6.3.4.2). Genes: pyrG (CLV57_2206, A0A2H9VL97)
  UTP + L-glutamine + ATP + H2O = CTP + L-glutamate + ADP + phosphate + 2 H(+) [RHEA:26426]
  L-glutamine + H2O = L-glutamate + NH4(+) [RHEA:15889]
  UTP + NH4(+) + ATP = CTP + ADP + phosphate + 2 H(+) [RHEA:16597]
